tRNA modification in Endozoicomonas euniceicola EF212

Genome GCF_025562755.1 (Gammaproteobacteria); 47 of 67 orthologous groups present.

- DusA, tRNA-dihydrouridine synthase (COG0042; EC 1.3.1.91): NX720_RS03275 (WP_262599353.1, 338 aa), NX720_RS03445 (WP_262599392.1, 335 aa), NX720_RS17670 (WP_318654115.1, 351 aa)
- MiaA, tRNA A37 N6-isopentenylltransferase MiaA (COG0324; EC 2.5.1.75): NX720_RS08320 (WP_262600653.1, 319 aa)
- MiaB, tRNA A37 methylthiotransferase MiaB (COG0621; EC 2.8.4.3): NX720_RS14325 (WP_262595485.1, 447 aa)
- MiaE, tRNA isopentenyl-2-thiomethyl-A37 hydroxylase MiaE (COG4445): NX720_RS25310 (WP_262598378.1, 248 aa)
- TsaB, tRNA A37 threonylcarbamoyladenosine modification protein TsaB (COG1214): NX720_RS16960 (WP_262596125.1, 223 aa)
- TsaC, tRNA A37 threonylcarbamoyladenosine synthetase subunit TsaC/SUA5/YrdC (COG0009; EC 2.7.7.87): NX720_RS10745 (WP_262601117.1, 208 aa), NX720_RS21650 (WP_262597426.1, 207 aa)
- TsaD, tRNA A37 threonylcarbamoyltransferase TsaD (COG0533; EC 2.3.1.234): NX720_RS15090 (WP_262595626.1, 342 aa)
- TsaE, tRNA A37 threonylcarbamoyladenosine biosynthesis protein TsaE (COG0802): NX720_RS08360 (WP_262600664.1, 163 aa)
- TcdA, tRNA A37 threonylcarbamoyladenosine dehydratase (COG1179): NX720_RS05245 (WP_262599872.1, 258 aa)
- Bud32, tRNA A37 threonylcarbamoyltransferase component Bud32 (COG3642): NX720_RS08755 (WP_262600750.1, 249 aa), NX720_RS08760 (WP_262600751.1, 318 aa), NX720_RS08805 (WP_262600760.1, 253 aa)
- Trm11, tRNA G10 N-methylase Trm11 (COG1041; EC 2.1.1.214): NX720_RS14980 (WP_262595609.1, 341 aa)
- TrmB, tRNA G46 N7-methylase TrmB (COG0220; EC 2.1.1.33): NX720_RS08850 (WP_262600769.1, 248 aa)
- TrmD, tRNA G37 N-methylase TrmD (COG0336; EC 2.1.1.228): NX720_RS22500 (WP_262601633.1, 250 aa)
- MnmA, tRNA U34 2-thiouridine synthase MnmA/TrmU, contains the PP-loop ATPase domain (COG0482; EC 2.8.1.13): NX720_RS23655 (WP_262597972.1, 373 aa)
- MnmC, tRNA U34 5-methylaminomethyl-2-thiouridine-forming methyltransferase MnmC (COG4121; EC 2.1.1.61): NX720_RS03450 (WP_262599393.1, 668 aa)
- MnmE, tRNA U34 5-carboxymethylaminomethyl modifying GTPase MnmE/TrmE (COG0486): NX720_RS10890 (WP_262601147.1, 458 aa)
- MnmG, tRNA U34 5-carboxymethylaminomethyl modifying enzyme MnmG/GidA (COG0445): NX720_RS10905 (WP_262601151.1, 624 aa)
- PcnB, tRNA nucleotidyltransferase/poly(A) polymerase (COG0617; EC 2.7.7.72): NX720_RS12860 (WP_262601494.1, 509 aa), NX720_RS15110 (WP_262601589.1, 377 aa)
- QueA, S-adenosylmethionine:tRNA-ribosyltransferase-isomerase (queuine synthetase) (COG0809; EC 2.4.99.17): NX720_RS01225 (WP_262598874.1, 342 aa)
- QueC, 7-cyano-7-deazaguanine synthase (queuosine biosynthesis) (COG0603; EC 6.3.4.20): NX720_RS02300 (WP_262599124.1, 224 aa)
- QueD, 6-pyruvoyl-tetrahydropterin synthase (COG0720; EC 4.1.2.50): NX720_RS05645 (WP_262599969.1, 286 aa)
- QueE, 7-carboxy-7-deazaguanine synthase NrdG/QueE (COG0602; EC:4.3.99.3): NX720_RS02305 (WP_262599125.1, 216 aa), NX720_RS06745 (WP_262600229.1, 163 aa), NX720_RS24270 (WP_262598126.1, 186 aa)
- QueFC, NADPH-dependent 7-cyano-7-deazaguanine reductase QueF, C-terminal domain (COG0780; EC 1.7.1.13): NX720_RS19375 (WP_262596823.1, 274 aa)
- QueG, Epoxyqueuosine reductase QueG (queuosine biosynthesis) (COG1600; EC 1.17.99.6): NX720_RS08370 (WP_262601553.1, 365 aa)
- SelU, tRNA 2-selenouridine synthase SelU, contains rhodanese domain (COG2603; EC 2.5.1.-): NX720_RS04265 (WP_262599612.1, 372 aa)
- SpoU, tRNA G18 (ribose-2'-O)-methylase SpoU (COG0566; EC 2.1.1.34): NX720_RS06380 (WP_262600157.1, 240 aa), NX720_RS08270 (WP_262600637.1, 245 aa)
- TadA, tRNA(Arg) A34 adenosine deaminase TadA (COG0590; EC 3.5.4.33): NX720_RS09940 (WP_262600957.1, 153 aa), NX720_RS20550 (WP_262597140.1, 164 aa), NX720_RS25175 (WP_262598357.1, 186 aa)
- RluF, tRNA(Tyr)-35 pseudouridylate synthase RluF (COG1187): NX720_RS04450 (WP_262599664.1, 227 aa), NX720_RS17230 (WP_262596208.1, 230 aa), NX720_RS21630 (WP_262597423.1, 303 aa), NX720_RS21705 (WP_262597440.1, 232 aa)
- Tgt, Queuine/archaeosine tRNA-ribosyltransferase (COG0343; EC 2.4.2.29): NX720_RS01220 (WP_262601693.1, 371 aa)
- TilS, tRNA(Ile)-lysidine synthase TilS/MesJ or tRNA-C32 2-thiocytidine synthase TtcA (COG0037; EC 6.3.4.19;EC 2.8.1.-): NX720_RS03900 (WP_262599532.1, 303 aa), NX720_RS25635 (WP_262598449.1, 471 aa)
- TmcA, tRNA(Met) C34 N-acetyltransferase TmcA (COG1444; EC 2.3.1.193): NX720_RS23365 (WP_262597899.1, 730 aa)
- Trm4, tRNA-C34 or C48 C5-methylase Trm4/Trm9 (COG0144; EC:2.1.1.229;EC 2.1.1.-): NX720_RS10805 (WP_262601129.1, 437 aa)
- Trm7, tRNA-C32/G34 (ribose-2'-O)-methylase Trm7 (COG0293; EC 2.1.1.205): NX720_RS14890 (WP_262595592.1, 217 aa)
- TrmA, tRNA/tmRNA/rRNA uracil-C5-methylase, TrmA/RlmC/RlmD family (COG2265; EC 2.1.1.35;EC 2.1.1.189;EC 2.1.1.190): NX720_RS00905 (WP_262598820.1, 462 aa), NX720_RS18115 (WP_262596468.1, 361 aa)
- TrmJ, tRNA-C32,U32 (ribose-2'-O)-methylase TrmJ or a related methyltransferase (COG0565; EC 2.1.1.200): NX720_RS00865 (WP_262598812.1, 247 aa), NX720_RS01085 (WP_262598856.1, 269 aa)
- Dcm, tRNA-C38 C5-methylase DNMT2/TRDMT1 (COG0270; EC 2.1.1.204): NX720_RS10635 (WP_262601096.1, 426 aa), NX720_RS13070 (WP_262595275.1, 636 aa), NX720_RS25995 (WP_262598514.1, 375 aa)
- CmoB, tRNA-U34 carboxymethyltransferase CmoB (COG0500; EC 2.5.1.-): NX720_RS02485 (WP_262599168.1, 234 aa)
- CmoM, tRNA-U34 5-carboxymethoxyuridine methylase CmoM (COG2227; EC:2.1.1.-): NX720_RS01275 (WP_262598883.1, 238 aa), NX720_RS22695 (WP_262597727.1, 254 aa), NX720_RS26435 (WP_262598590.1, 562 aa)
- TapT, tRNA-U47 aminocarboxypropyltransferase TapT (COG1187; EC:2.5.1.25): NX720_RS04450 (WP_262599664.1, 227 aa), NX720_RS17230 (WP_262596208.1, 230 aa), NX720_RS21630 (WP_262597423.1, 303 aa), NX720_RS21705 (WP_262597440.1, 232 aa)
- TrmL, tRNA(Leu) C34 or U34 (ribose-2'-O)-methylase TrmL, contains SPOUT domain (COG0219; EC 2.1.1.207): NX720_RS06995 (WP_262600303.1, 154 aa)
- TrmN6, tRNA1(Val) A37 N6-methylase TrmN6 (COG4123; EC 2.1.1.223): NX720_RS03370 (WP_262599372.1, 242 aa)
- TrmO, tRNA (Thr-GGU) A37 N6-methylase (COG1720; EC 2.1.1.-): NX720_RS19685 (WP_318654060.1, 251 aa)
- TrmR, tRNA 5-hydroxyU34 O-methylase TrmR/YrrM (COG4122; EC 2.1.1.-): NX720_RS21735 (WP_262597451.1, 211 aa), NX720_RS24000 (WP_262598061.1, 215 aa)
- Trm14, tRNA-G6 N2-methylase Trm14 (COG0116; EC 2.1.1.256): NX720_RS01920 (WP_262599033.1, 722 aa)
- TruA, tRNA-U38,U39,U40 pseudouridine synthase TruA (COG0101; EC 5.4.99.12): NX720_RS00470 (WP_262598737.1, 268 aa)
- TruB, tRNA-U55 pseudouridine synthase TruB (COG0130; EC 5.4.99.25): NX720_RS14955 (WP_262595604.1, 315 aa), NX720_RS14965 (WP_262595606.1, 65 aa)
- TruD, tRNA(Glu) U13 pseudouridine synthase TruD (COG0585; EC 5.4.99.27): NX720_RS25540 (WP_262598427.1, 353 aa)
Not found in this genome: Pcc1 (COG2892), CCA1 (COG1746), Cgi121 (COG1617), Gcd14 (COG2519), Pus10 (COG1258), SEN2 (COG1676), Tan1 (COG1818), Thg1 (COG4021), TiaS (COG1571), TmcAL (COG1323), Trl1 (COG5324), Trm5 (COG2520), TrmFO (COG1206), TrmK (COG2384), TrmY (COG1901), Trm1 (COG1867), Trm10 (COG2419), Tyw1 (COG0731), Tyw3 (COG1590),  (COG2117)
